AA15G00071 targets
Aethionema arabicum, PlantRegMap

Method: promoter scan with the factor's binding motif, no further support

Genes with the motif in their promoter (315):
AA2G00075, AA149G00002, AA31G00667, AA12G00116, AA54G00132, AA25G00132, AA31G00419, AA19G00345, AA90G00017, AA21G00548, AA102G00132, AA53G00906, AA10G00450, AA2G00250, AA31G00845, AA25G00079, AA39G00547, AA26G00388, AA5G00028, AA7G00109, AA39G00779, AA40G00144, AA447G00002, AA68G00038, AA57G00402,
AA10G00480, AA90G00019, AA28G00027, AA425G00002, AA27G00130, AA25G00077, AA51G00021, AA15G00083, AA40G00081, AA44G00725, AA87G00046, AA118G00013, AA93G00217, AA27G00159, AA15G00132, AA6G00296, AA44G00197, AA4G00201, AA8G00111, AA110G00009, AA5G00257, AA32G00612, AA93G00050, AA30G00357, AA93G00048,
AA16G00137, AA40G00080, AA46G00100, AA26G00172, AA93G00035, AA87G00189, AA15G00236, AA40G00323, AA53G00785, AA31G00304, AA26G00488, AA15G00158, AA10G00255, AA15G00238, AA53G00165, AA46G00080, AA67G00023, AA54G00075, AA42G00040, AA363G00002, AA58G00009, AA46G00153, AA491G00006, AA87G00405, AA8G00338,
AA38G00036, AA26G00031, AA25G00165, AA10G00211, AA53G00503, AA30G00054, AA93G00047, AA26G00443, AA137G00005, AA39G00273, AA55G00071, AA335G00005, AA39G00816, AA44G00435, AA57G00464, AA11G00028, AA44G00730, AA54G00258, AA39G00023, AA41G00008, AA27G00135, AA131G00029, AA2G00246, AA7G00143, AA44G00193,
AA39G00539, AA96G00008, AA10G00087, AA109G00008, AA2G00247, AA1938G00001, AA93G00001, AA6G00246, AA103G00003, AA447G00001, AA394G00002, AA69G00026, AA39G00242, AA12G00194, AA10G00171, AA40G00326, AA39G00079, AA96G00001, AA57G00016, AA15G00322, AA119G00010, AA53G00551, AA254G00002, AA54G00427, AA39G00599,
AA93G00049, AA60G00129, AA37G00026, AA25G00074, AA33G00180, AA89G00013, AA19G00109, AA12G00142, AA53G00161, AA237G00001, AA31G00016, AA32G00454, AA93G00038, AA15G00237, AA452G00005, AA27G00134, AA328G00003, AA44G00162, AA74G00033, AA27G00133, AA65G00134, AA19G00348, AA103G00009, AA25G00013, AA94G00018,
AA2G00249, AA27G00154, AA131G00003, AA26G00023, AA123G00007, AA32G00118, AA54G00337, AA27G00129, AA62G00002, AA123G00056, AA27G00213, AA10G00468, AA40G00410, AA64G00025, AA65G00078, AA9G00128, AA10G00441, AA44G00709, AA57G00034, AA27G00155, AA35G00021, AA40G00281, AA44G00577, AA25G00169, AA32G00103,
AA93G00052, AA54G00067, AA31G00857, AA61G00013, AA123G00157, AA49G00031, AA80G00021, AA26G00387, AA58G00015, AA53G00449, AA488G00001, AA1G00145, AA48G00021, AA15G00312, AA2G00248, AA53G00160, AA61G00667, AA46G00094, AA25G00071, AA503G00005, AA27G00152, AA29G00095, AA53G00504, AA32G00638, AA27G00132,
AA24G00021, AA6G00277, AA25G00081, AA30G00380, AA48G00022, AA74G00016, AA102G00008, AA33G00050, AA18G00239, AA2073G00001, AA87G00041, AA31G00763, AA93G00241, AA39G00573, AA710G00003, AA44G00707, AA27G00153, AA118G00070, AA19G00334, AA46G00079, AA23G00080, AA149G00011, AA4G00168, AA44G00250, AA44G00003,
AA31G00260, AA1079G00001, AA57G00229, AA53G00552, AA97G00008, AA245G00010, AA53G00869, AA53G00459, AA27G00131, AA65G00079, AA27G00128, AA78G00011, AA54G00214, AA123G00163, AA26G00573, AA53G00297, AA93G00256, AA5G00172, AA48G00023, AA27G00158, AA10G00299, AA44G00616, AA61G00043, AA753G00002, AA25G00070,
AA17G00076, AA176G00005, AA30G00381, AA61G00313, AA9G00129, AA75G00039, AA53G00213, AA202G00004, AA115G00010, AA39G00557, AA11G00014, AA31G00279, AA44G00172, AA87G00196, AA24G00020, AA128G00001, AA11G00027, AA20G00001, AA40G00427, AA30G00302, AA17G00086, AA33G00294, AA68G00023, AA57G00023, AA6G00240,
AA65G00139, AA5G00235, AA53G01140, AA31G00662, AA44G00194, AA53G01326, AA57G00049, AA44G00280, AA53G00164, AA2G00191, AA19G00473, AA399G00005, AA3G00237, AA96G00142, AA27G00156, AA26G00070, AA61G00012, AA26G00347, AA76G00013, AA26G00574, AA93G00002, AA29G00246, AA4G00153, AA27G00157, AA26G00059,
AA32G00441, AA39G00595, AA54G00365, AA3G00056, AA89G00038, AA32G01108, AA54G00133, AA305G00004, AA52G00025, AA31G00626, AA39G00050, AA6G00281, AA26G00444, AA77G00028, AA38G00037
